methyl tert-butyl ether degradation in Roseitalea porphyridii
Subsystem of Roseitalea-porphyridii (paromita98/RECONSTRUCTION-OF-GENOME-SCALE-METABOLIC-MODEL), a genome-scale metabolic model of Roseitalea porphyridii. It holds 21 reactions and 6 genes.

reaction | equation | compartment | EC | gene rule | PMID
Acetyl-CoA:acetyl-CoA C-acetyltransferase | 2 Acetyl-CoA <=> CoA + Acetoacetyl-CoA | cytosol | 2.3.1.9 | NZ_CP036532_1_2287126_2288313 or NZ_CP036532_1_377404_378609 or NZ_CP036532_1_97785_96613 | -
(S)-3-Hydroxybutanoyl-CoA:NAD+ oxidoreductase | NAD + (S)-3-Hydroxybutyryl-CoA <=> H+ + NADH + Acetoacetyl-CoA | cytosol | 1.1.1.35 | NZ_CP036532_1_2273788_2271812 or NZ_CP036532_1_379299_381452 | -
butanoyl-CoA:acetyl-CoA C-butanoyltransferase | Acetyl-CoA + Butyryl-CoA <=> CoA + 3-Oxohexanoyl-CoA | cytosol | 2.3.1.9, 2.3.1.16 | - | -
(S)-Hydroxyhexanoyl-CoA:NAD+ oxidoreductase | NAD + (S)-Hydroxyhexanoyl-CoA <=> H+ + NADH + 3-Oxohexanoyl-CoA | cytosol | 1.1.1.35 | NZ_CP036532_1_2273788_2271812 or NZ_CP036532_1_379299_381452 | -
(S)-3-Hydroxyhexadecanoyl-CoA:NAD+ oxidoreductase | NAD + (S)-3-Hydroxyhexadecanoyl-CoA <=> H+ + NADH + 3-Oxopalmitoyl-CoA | cytosol | 1.1.1.35 | NZ_CP036532_1_2273788_2271812 or NZ_CP036532_1_379299_381452 | -
(S)-3-Hydroxydodecanoyl-CoA:NAD+ oxidoreductase | NAD + (S)-3-Hydroxydodecanoyl-CoA <=> H+ + NADH + 3-Oxododecanoyl-CoA | cytosol | 1.1.1.35 | NZ_CP036532_1_2273788_2271812 or NZ_CP036532_1_379299_381452 | -
(S)-Hydroxydecanoyl-CoA:NAD+ oxidoreductase | NAD + (S)-Hydroxydecanoyl-CoA <=> H+ + NADH + 3-Oxodecanoyl-CoA | cytosol | 1.1.1.35 | NZ_CP036532_1_2273788_2271812 or NZ_CP036532_1_379299_381452 | -
(S)-Hydroxyoctanoyl-CoA:NAD+ oxidoreductase | NAD + (S)-Hydroxyoctanoyl-CoA <=> H+ + NADH + 3-Oxooctanoyl-CoA | cytosol | 1.1.1.35 | NZ_CP036532_1_2273788_2271812 or NZ_CP036532_1_379299_381452 | -
3alpha,7alpha,24-trihydroxy-5beta-cholestanoyl-CoA:NAD+ oxidoreductase | NAD + 3alpha,7alpha,24-Trihydroxy-5beta-cholestanoyl-CoA <=> H+ + NADH + 3alpha,7alpha-Dihydroxy-5beta-24-oxocholestanoyl-CoA | cytosol | 1.1.1.35 | NZ_CP036532_1_2273788_2271812 or NZ_CP036532_1_379299_381452 | -
3alpha,7alpha,12alpha,24-tetrahydroxy-5beta-cholestanoyl-CoA:NAD+ oxidoreductase | NAD + 3alpha,7alpha,12alpha,24-Tetrahydroxy-5beta-cholestanoyl-CoA <=> H+ + NADH + 3alpha,7alpha,12alpha-Trihydroxy-5beta-24-oxocholestanoyl-CoA | cytosol | 1.1.1.35 | NZ_CP036532_1_2273788_2271812 or NZ_CP036532_1_379299_381452 | -
3alpha,7alpha,12alpha,24-tetrahydroxy-5beta-cholestanoyl-CoA:NAD+ oxidoreductase | NAD + (24R,25R)-3alpha,7alpha,12alpha,24-Tetrahydroxy-5beta-cholestan-26- oyl-CoA <=> H+ + NADH + 3alpha,7alpha,12alpha-Trihydroxy-5beta-24-oxocholestanoyl-CoA | cytosol | 1.1.1.35 | NZ_CP036532_1_2273788_2271812 or NZ_CP036532_1_379299_381452 | -
(3S)-3-Hydroxyacyl-CoA:NAD+ oxidoreductase | NAD + (Hydroxymethylphenyl)succinyl-CoA <=> H+ + NADH + Benzoylsuccinyl-CoA | cytosol | 1.1.1.35 | NZ_CP036532_1_2273788_2271812 or NZ_CP036532_1_379299_381452 | -
(S)-3-hydroxyacyl-CoA:NAD+ oxidoreductase | H+ + NADH + 3-Oxoadipyl-CoA => NAD + (3S)-3-Hydroxyadipyl-CoA | cytosol | 1.1.1.35 | NZ_CP036532_1_2273788_2271812 or NZ_CP036532_1_379299_381452 | -
(3S)-3-Hydroxyacyl-CoA:NAD+ oxidoreductase | NAD + (S)-3-Hydroxyacyl-CoA <=> H+ + NADH + 3-Oxoacyl-CoA | cytosol | 1.1.1.35 | NZ_CP036532_1_2273788_2271812 or NZ_CP036532_1_379299_381452 | -
(S)-3-Hydroxytetradecanoyl-CoA:NAD+ oxidoreductase | H+ + NADH + 3-Oxotetradecanoyl-CoA => NAD + (S)-3-Hydroxytetradecanoyl-CoA | cytosol | 1.1.1.35 | NZ_CP036532_1_2273788_2271812 or NZ_CP036532_1_379299_381452 | -
rxn07680 | NAD + 3-Hydroxy-OPC8-CoA <=> H+ + NADH + 3-Oxo-OPC8-CoA | cytosol | 1.1.1.35 | NZ_CP036532_1_2273788_2271812 or NZ_CP036532_1_379299_381452 | -
rxn07684 | NAD + 3-Hydroxy-OPC6-CoA <=> H+ + NADH + 3-Oxo-OPC6-CoA | cytosol | 1.1.1.35 | NZ_CP036532_1_2273788_2271812 or NZ_CP036532_1_379299_381452 | -
rxn07688 | NAD + 3-Hydroxy-OPC4-CoA <=> H+ + NADH + 3-Oxo-OPC4-CoA | cytosol | 1.1.1.35 | NZ_CP036532_1_2273788_2271812 or NZ_CP036532_1_379299_381452 | -
3-hydroxy-5-methylhex-4-enoyl-CoA:NAD+ oxidoreductase | NAD + 3-Hydroxy-5-methylhex-4-enoyl-CoA <=> H+ + NADH + 5-Methyl-3-oxo-4-hexenoyl-CoA | cytosol | 1.1.1.35 | NZ_CP036532_1_2273788_2271812 or NZ_CP036532_1_379299_381452 | -
3-hydroxyacyl-CoA dehydrogenase (3-oxooctadecanoyl-CoA) | NAD + (S)-3-Hydroxyoctadecanoyl-CoA => H+ + NADH + 3-Oxostearoyl-CoA | cytosol | 1.1.1.35 | NZ_CP036532_1_2273788_2271812 or NZ_CP036532_1_379299_381452 | -
3-Hydroxy-2-methylpropanoate:NAD+ oxidoreductase | NAD + (2R)-3-hydroxy-2-methylpropanoate <=> H+ + NADH + (2S)-2-methyl-3-oxopropanoate | cytosol | 1.1.1.35 | NZ_CP036532_1_2273788_2271812 or NZ_CP036532_1_379299_381452 or NZ_CP036532_1_904316_905152 | -